Gluconeogenesis in Sorghum bicolor

Class: Carbohydrate biosynthesis. Proteins placed by automatic annotation (unreviewed entries).

Member: phosphoenolpyruvate carboxykinase (ATP) (EC 4.1.1.49). Genes: SORBI_3006G198400 (A0A1B6PMY4), SORBI_3001G432800 (A0A1B6QPA5)
  oxaloacetate + ATP = phosphoenolpyruvate + ADP + CO2 [RHEA:18617]
